# Capnocytophaga leadbetteri H6253

Carbohydrate-active enzymes of this genome, by CAZy family (locus or protein name [GenBank protein]).
Taxonomy ID: 327575
Lineage: cellular organisms; Bacteria; Pseudomonadati; FCB group; Bacteroidota/Chlorobiota group; Bacteroidota; Flavobacteriia; Flavobacteriales; Flavobacteriaceae; Capnocytophaga
Glycoside Hydrolases (GH) in 41 proteins; GlycosylTransferases (GT) in 33 proteins; Carbohydrate Esterases (CE) in 4 proteins; Carbohydrate-Binding Modules (CBM) in 5 proteins

GH2
  CGC53_01920 [ATA81191.1]
  CGC53_04860 [ATA81728.1]
GH2+CBM32
  CGC53_05385 [ATA81819.1]
GH3
  CGC53_07980 [ATA82284.1]
GH13
  CGC53_01525 [ATA81123.1]
  CGC53_04725 [ATA81701.1]
  CGC53_08375 [ATA82358.1]
  CGC53_05535 [ATA81847.1]
GH16
  CGC53_05435 [ATA81829.1]
GH18
  CGC53_03950 [ATA81557.1]
GH20
  CGC53_08985 [ATA82469.1]
  CGC53_07235 [ATA82152.1]
  CGC53_07015 [ATA82112.1]
  CGC53_00850 [ATA81005.1]
GH23
  CGC53_01665 [ATA81147.1]
GH23+CBM50
  CGC53_08145 [ATA82315.1]
GH25
  CGC53_01125 [ATA81054.1]
GH29
  CGC53_10130 [ATA82669.1]
GH31
  CGC53_03075 [ATA81402.1]
GH32
  CGC53_02740 [ATA81343.1]
GH33
  CGC53_01515 [ATA82886.1]
GH57
  CGC53_05550 [ATA81850.1]
GH65
  CGC53_05585 [ATA81856.1]
GH66
  CGC53_05710 [ATA82925.1]
GH73
  CGC53_04420 [ATA81648.1]
GH73+CBM50
  CGC53_09915 [ATA82633.1]
GH92
  CGC53_02730 [ATA82896.1]
  CGC53_04955 [ATA81744.1]
  CGC53_08460 [ATA82371.1]
  CGC53_06920 [ATA82093.1]
GH95
  CGC53_10960 [ATA82825.1]
GH97
  CGC53_04745 [ATA81705.1]
  CGC53_05705 [ATA81880.1]
GH109
  CGC53_04805 [ATA81717.1]
  CGC53_02775 [ATA81350.1]
GH110
  CGC53_01630 [ATA81140.1]
GH130
  CGC53_06065 [ATA81942.1]
GH133
  CGC53_05540 [ATA81848.1]
GH165
  CGC53_09500 [ATA82561.1]
  CGC53_09505 [ATA82562.1]
GH171
  CGC53_01815 [ATA82888.1]
GT2
  CGC53_11160 [ATA82858.1]
  CGC53_05600 [ATA81859.1]
  CGC53_05610 [ATA81861.1]
  CGC53_06365 (fragment) [ATA81998.1]
  CGC53_03655 [ATA81506.1]
  CGC53_08030 [ATA82294.1]
  CGC53_06355 [ATA81996.1]
  CGC53_09365 [ATA82536.1]
  CGC53_02845 [ATA81363.1]
  CGC53_01435 [ATA81108.1]
  CGC53_01085 [ATA81048.1]
  CGC53_07085 [ATA82125.1]
  CGC53_06335 [ATA81992.1]
GT3+GT35
  CGC53_03430 [ATA81466.1]
GT4
  CGC53_06345 [ATA81994.1]
  CGC53_00740 (BshA) [ATA80985.1]
  CGC53_06350 [ATA81995.1]
  CGC53_05545 [ATA81849.1]
  CGC53_04760 [ATA81708.1]
GT5
  CGC53_08925 (fragment) [ATA82458.1]
GT9
  CGC53_01940 [ATA81195.1]
GT14
  CGC53_06325 [ATA81990.1]
  CGC53_05590 [ATA81857.1]
GT19
  CGC53_10790 [ATA82793.1]
GT28
  CGC53_10550 (MurG) [ATA82750.1]
GT30
  CGC53_06265 [ATA81980.1]
GT51
  CGC53_03070 [ATA81401.1]
  CGC53_08245 (PbpC) [ATA82333.1]
  CGC53_06900 [ATA82089.1]
GT119
  CGC53_02020 [ATA81210.1]
  CGC53_03715 [ATA82913.1]
GTnc
  CGC53_00170 [ATA80877.1]
CE4
  CGC53_01770 [ATA81163.1]
CE11
  CGC53_02420 [ATA81283.1]
CE14
  CGC53_02825 (Bshb1) [ATA81359.1]
CE20
  CGC53_06725 [ATA82057.1]
CBM50
  CGC53_10245 [ATA82692.1]
  CGC53_01095 [ATA81050.1]